# Carbohydrate metabolism > sucrose metabolism > biosynthesis > cytosolic UDP-glucose pyrophosphorylase

Organism: Trochodendron aralioides
Source: MapMan bin assignment (PLAZA 5.0)

Genes assigned to this bin (2):
- TAR362G1142
- TAR622G0535

Identifier: 3.1.2.6
Parent bin: Carbohydrate metabolism > sucrose metabolism > biosynthesis
